Organism: Actinotalea bogoriensis 69B4 = DSM 16987. Proteins placed by automatic annotation (unreviewed entries).

Sub-pathway: 7,8-dihydroneopterin triphosphate from GTP
Step 1 of 1: GTP cyclohydrolase I (EC 3.5.4.16). Genes: folE (N869_07200, A0A0A0BLE4)
  GTP + H2O = 7,8-dihydroneopterin 3'-triphosphate + formate + H(+) [RHEA:17473]

Pathway: 7,8-dihydroneopterin triphosphate biosynthesis (cofactor biosynthesis) in Actinotalea bogoriensis 69B4 = DSM 16987.
